Proline biosynthesis in Kinneretia DAIF2

Genome GCF_015624425.1 (Betaproteobacteria); 4 of 4 orthologous groups present.

- ProB, Glutamate 5-kinase (COG0263; EC 2.7.2.11): G8A07_RS06240 (WP_195796208.1, 376 aa)
  L-glutamate + ATP = L-glutamyl 5-phosphate + ADP
- ProA, Gamma-glutamyl phosphate reductase (COG0014; EC 1.2.1.41): G8A07_RS25320 (WP_195794671.1, 430 aa)
  L-glutamate 5-semialdehyde + phosphate + NADP(+) = L-glutamyl 5-phosphate + NADPH + H(+)
- ProC, Pyrroline-5-carboxylate reductase (COG0345; EC 1.5.1.2): G8A07_RS00890 (WP_195795265.1, 272 aa)
  (1) L-proline + NAD(+) = (S)-1-pyrroline-5-carboxylate + NADH + 2 H(+). (2) L-proline + NADP(+) = (S)-1-pyrroline-5-carboxylate + NADPH + 2 H(+)
- OCDMu, Ornithine cyclodeaminase (COG2423; EC 4.3.1.12): G8A07_RS01845 (WP_195795442.1, 309 aa), G8A07_RS07865 (WP_195796493.1, 294 aa), G8A07_RS22055 (WP_195794100.1, 348 aa)
  L-ornithine = L-proline + NH4(+)
